MapMan bin: RNA processing > RNA modification
Species: Manihot esculenta
Database: MapMan bin assignment (MapMan store resource 540)
Identifier: 16.2
Parent bin: RNA processing
Child terms with annotated genes: RNA processing > RNA modification > RNA 5'-end processing (20); RNA processing > RNA modification > mRNA polyadenylation (43); RNA processing > RNA modification > snRNA maturation (5); RNA processing > RNA modification > tRNA maturation (77); RNA processing > RNA modification > mRNA methylation (24)

RNA processing > RNA modification > RNA 5'-end processing (20):
LOC110627165, manes.08g087400, LOC110612845, LOC110605850, LOC110614401, LOC110622631, LOC110608776, LOC110627307, LOC110627688, LOC110618480, LOC110614626, LOC110615950, manes.06g031600, LOC110607136, LOC110599719, LOC110620874, LOC110611735, LOC110604611, manes.09g081000, manes.18g010100

RNA processing > RNA modification > mRNA polyadenylation (43):
LOC110600061, manes.17g084000, LOC110617650, LOC110608484, LOC110599664, LOC110624527, LOC110600371, LOC110627149, manes.s065200, LOC110599595, manes.s041000, LOC110609777, LOC110618872, LOC110629231, LOC110630669, LOC110624826, LOC110605501, manes.s051200, LOC110599674, LOC110628145, LOC110630177, LOC110626340, manes.06g055600, manes.s065100, LOC110626635,
LOC110618010, LOC110613676, LOC110629596, LOC110611227, LOC110600052, LOC110603491, LOC110610374, LOC110618149, manes.14g160800, LOC110612804, LOC110622332, LOC110602872, LOC110606635, LOC110605686, LOC110621360, LOC110617284, LOC110616008, LOC110612098

RNA processing > RNA modification > snRNA maturation (5):
- LOC110623093 (protein SIEL)
- LOC110609073 (integrator complex subunit 3 homolog)
- LOC110603696 (uncharacterized LOC110603696)
- LOC110628222 (integrator complex subunit 9 homolog)
- LOC110624826 (cleavage and polyadenylation specificity factor subunit 3-I)

RNA processing > RNA modification > tRNA maturation (77):
LOC110599601 LOC110600337 LOC110600639 LOC110601037 LOC110601859 LOC110601926 LOC110602999 LOC110603220 LOC110603801 LOC110604217 LOC110604510 LOC110605170 LOC110606443 LOC110606498 LOC110606979 LOC110607008 LOC110609339 LOC110610008 LOC110610520 LOC110611568 LOC110611875 LOC110612081 LOC110612109 LOC110613148 LOC110613614
LOC110614300 LOC110614559 LOC110615128 LOC110616218 LOC110616363 LOC110616512 LOC110617637 LOC110617681 LOC110617942 LOC110618616 LOC110618648 LOC110618772 LOC110619101 LOC110619182 LOC110619681 LOC110620136 LOC110620267 LOC110620414 LOC110620436 LOC110620442 LOC110621021 LOC110621294 LOC110622068 LOC110622424 LOC110622436
LOC110623382 LOC110623552 LOC110623767 LOC110624053 LOC110626412 LOC110626631 LOC110626785 LOC110626806 LOC110627186 LOC110628195 LOC110628592 LOC110628602 LOC110628863 LOC110629115 LOC110629722 LOC110630347 LOC110630617 LOC110630646 LOC110630812 manes.02g058700 manes.05g078700 manes.05g148400 manes.08g050400 manes.12g144100 manes.13g119800
manes.18g007800 manes.s056900

RNA processing > RNA modification > mRNA methylation (24):
- LOC110599641 (YTH domain-containing protein ECT2)
- LOC110599885 (N6-adenosine-methyltransferase non-catalytic subunit MTB)
- LOC110601800 (YTH domain-containing protein ECT3)
- LOC110601885 (RNA demethylase ALKBH9B)
- LOC110603120 (N6-mAMP deaminase)
- LOC110603860 (YTH domain-containing protein ECT4)
- LOC110609312 (RNA demethylase ALKBH9B)
- LOC110609534 (N6-adenosine-methyltransferase MT-A70-like)
- LOC110611946 (RNA demethylase ALKBH10B)
- LOC110615658 (RNA demethylase ALKBH10B)
- LOC110617194 (YTH domain-containing protein ECT4)
- LOC110618397 (RNA demethylase ALKBH9B)
- LOC110619173 (YTH domain-containing protein ECT4)
- LOC110619291 (YTH domain-containing protein ECT1)
- LOC110621213 (E3 ubiquitin-protein ligase HAKAI homolog)
- LOC110623011 (protein virilizer homolog)
- LOC110624412 (YTH domain-containing protein ECT4)
- LOC110628107 (YTH domain-containing protein ECT4)
- LOC110629661 (YTH domain-containing protein ECT1)
- LOC110631009 (YTH domain-containing protein ECT4)
- LOC110631227 (FKBP12-interacting protein of 37 kDa)
- manes.02g224600
- manes.06g108200
- manes.09g141700
